Organism: Sinorhizobium saheli. Proteins placed by automatic annotation (unreviewed entries).

Sub-pathway: (R)-pantoate from 3-methyl-2-oxobutanoate
Step 1 of 2: 3-methyl-2-oxobutanoate hydroxymethyltransferase (EC 2.1.2.11). Genes: panB (ATB98_23290, A0A178XHE8)
  (6R)-5,10-methylene-5,6,7,8-tetrahydrofolate + 3-methyl-2-oxobutanoate + H2O = 2-dehydropantoate + (6S)-5,6,7,8-tetrahydrofolate [RHEA:11824]

Sub-pathway: beta-alanine from L-aspartate
Step 1 of 1: aspartate 1-decarboxylase (EC 4.1.1.11). Genes: panD (ATB98_05090, A0A178XX37), panD (ATB98_06350, A0A178Y3L7), panD (ATB98_15625, A0A178Y6E6)
  L-aspartate + H(+) = beta-alanine + CO2 [RHEA:19497]

Sub-pathway: (R)-pantothenate from (R)-pantoate and beta-alanine
Step 1 of 1: pantoate--beta-alanine ligase (AMP-forming) (EC 6.3.2.1). Genes: panC (ATB98_23295, A0A178XG81)
  (R)-pantoate + beta-alanine + ATP = (R)-pantothenate + AMP + diphosphate + H(+) [RHEA:10912]

Pathway: (R)-pantothenate biosynthesis (cofactor biosynthesis) in Sinorhizobium saheli.
